Ergosterol biosynthesis in Schizophyllum amplum

Class: Steroid metabolism. Proteins placed by automatic annotation (unreviewed entries).

Other members. Genes: BD626DRAFT_118360 (A0A550CUU9)
